Organism: Rhodobacter capsulatus SB 1003. Proteins placed by automatic annotation (unreviewed entries).

Sub-pathway: FMN from riboflavin (ATP route)
Step 1 of 1: riboflavin kinase (EC 2.7.1.26); FAD synthase (EC 2.7.7.2). Genes: ribF (RCAP_rcc02082, D5AV43)
  riboflavin + ATP = FMN + ADP + H(+) [RHEA:14357]
  FMN + ATP + H(+) = FAD + diphosphate [RHEA:17237]

Pathway: FMN biosynthesis (cofactor biosynthesis) in Rhodobacter capsulatus SB 1003.
